Organism: Olea europaea
Source: MapMan bin assignment (PLAZA 5.0)

Genes assigned to this bin (5):
Oeu008563.1, Oeu034348.1, Oeu010476.1, Oeu013347.1, Oeu059870.1

MapMan bin: Cell wall organisation > pectin > homogalacturonan > biosynthesis > methyltransferase (CGR)
Identifier: 21.3.1.1.3
Parent bin: Cell wall organisation > pectin > homogalacturonan > biosynthesis
